L-tyrosine biosynthesis in Kribbella italica

Class: Amino-acid biosynthesis. Proteins placed by automatic annotation (unreviewed entries).

Sub-pathway: (4-hydroxyphenyl)pyruvate from prephenate (NAD(+) route)
Step 1 of 1: prephenate dehydrogenase (EC 1.3.1.12). Genes: HDA39_001740 (A0A7W9MSS2)
  prephenate + NAD(+) = 3-(4-hydroxyphenyl)pyruvate + CO2 + NADH [RHEA:13869]
